Regulon: Thecc1EG001108 targets
Species: Theobroma cacao
Database: PlantRegMap
Method: promoter scan with the factor's binding motif, no further support

Genes with the motif in their promoter (455):
Thecc1EG000716, Thecc1EG005262, Thecc1EG037120, Thecc1EG011897, Thecc1EG005470, Thecc1EG019391, Thecc1EG036939, Thecc1EG018698, Thecc1EG028864, Thecc1EG037242, Thecc1EG007959, Thecc1EG013779, Thecc1EG004257, Thecc1EG042758, Thecc1EG012214, Thecc1EG016515, Thecc1EG008076, Thecc1EG024718, Thecc1EG006836, Thecc1EG012008, Thecc1EG037442, Thecc1EG006343, Thecc1EG008721, Thecc1EG044617, Thecc1EG000407,
Thecc1EG037372, Thecc1EG028353, Thecc1EG019314, Thecc1EG037137, Thecc1EG007853, Thecc1EG035548, Thecc1EG011639, Thecc1EG036399, Thecc1EG027134, Thecc1EG011490, Thecc1EG014426, Thecc1EG015205, Thecc1EG007177, Thecc1EG012096, Thecc1EG042314, Thecc1EG020104, Thecc1EG002747, Thecc1EG002828, Thecc1EG032859, Thecc1EG023509, Thecc1EG007172, Thecc1EG029288, Thecc1EG043741, Thecc1EG007272, Thecc1EG034165,
Thecc1EG041566, Thecc1EG037123, Thecc1EG021802, Thecc1EG043156, Thecc1EG032126, Thecc1EG004396, Thecc1EG021008, Thecc1EG010658, Thecc1EG021303, Thecc1EG038210, Thecc1EG018814, Thecc1EG005007, Thecc1EG027395, Thecc1EG043084, Thecc1EG016740, Thecc1EG015910, Thecc1EG029468, Thecc1EG006344, Thecc1EG039974, Thecc1EG017091, Thecc1EG016604, Thecc1EG016636, Thecc1EG034712, Thecc1EG004950, Thecc1EG011445,
Thecc1EG022573, Thecc1EG003868, Thecc1EG016737, Thecc1EG010811, Thecc1EG015725, Thecc1EG038202, Thecc1EG013963, Thecc1EG033419, Thecc1EG036887, Thecc1EG021017, Thecc1EG005601, Thecc1EG036899, Thecc1EG000785, Thecc1EG011011, Thecc1EG004444, Thecc1EG022618, Thecc1EG014787, Thecc1EG002384, Thecc1EG010392, Thecc1EG026535, Thecc1EG000616, Thecc1EG015037, Thecc1EG012249, Thecc1EG000580, Thecc1EG028884,
Thecc1EG006444, Thecc1EG022506, Thecc1EG041273, Thecc1EG028723, Thecc1EG022793, Thecc1EG036813, Thecc1EG031438, Thecc1EG026761, Thecc1EG041899, Thecc1EG040967, Thecc1EG036391, Thecc1EG029001, Thecc1EG034399, Thecc1EG033672, Thecc1EG028037, Thecc1EG006641, Thecc1EG030521, Thecc1EG013773, Thecc1EG006886, Thecc1EG000633, Thecc1EG029645, Thecc1EG020353, Thecc1EG046409, Thecc1EG037446, Thecc1EG008212,
Thecc1EG046425, Thecc1EG003038, Thecc1EG046894, Thecc1EG012113, Thecc1EG014055, Thecc1EG031125, Thecc1EG028924, Thecc1EG046921, Thecc1EG008269, Thecc1EG034229, Thecc1EG034840, Thecc1EG022886, Thecc1EG001310, Thecc1EG039837, Thecc1EG018538, Thecc1EG042432, Thecc1EG021583, Thecc1EG011486, Thecc1EG029703, Thecc1EG021549, Thecc1EG046423, Thecc1EG022930, Thecc1EG018503, Thecc1EG038327, Thecc1EG043377,
Thecc1EG029983, Thecc1EG000635, Thecc1EG036269, Thecc1EG011002, Thecc1EG018719, Thecc1EG014510, Thecc1EG042252, Thecc1EG015472, Thecc1EG033920, Thecc1EG040941, Thecc1EG037715, Thecc1EG005571, Thecc1EG021151, Thecc1EG006858, Thecc1EG003991, Thecc1EG037471, Thecc1EG001253, Thecc1EG041128, Thecc1EG005162, Thecc1EG031477, Thecc1EG039824, Thecc1EG030289, Thecc1EG017902, Thecc1EG029831, Thecc1EG005094,
Thecc1EG007182, Thecc1EG034073, Thecc1EG020532, Thecc1EG026148, Thecc1EG032976, Thecc1EG001120, Thecc1EG028932, Thecc1EG017920, Thecc1EG024810, Thecc1EG011791, Thecc1EG007906, Thecc1EG005556, Thecc1EG042646, Thecc1EG042273, Thecc1EG012003, Thecc1EG043417, Thecc1EG007623, Thecc1EG024901, Thecc1EG015453, Thecc1EG017924, Thecc1EG025221, Thecc1EG025173, Thecc1EG045461, Thecc1EG015731, Thecc1EG004280,
Thecc1EG004786, Thecc1EG000229, Thecc1EG041427, Thecc1EG000421, Thecc1EG001845, Thecc1EG014735, Thecc1EG000558, Thecc1EG030078, Thecc1EG005261, Thecc1EG046338, Thecc1EG016650, Thecc1EG046412, Thecc1EG015977, Thecc1EG026807, Thecc1EG042207, Thecc1EG004794, Thecc1EG026906, Thecc1EG034580, Thecc1EG022885, Thecc1EG003188, Thecc1EG016320, Thecc1EG004793, Thecc1EG045592, Thecc1EG001032, Thecc1EG024839,
Thecc1EG027193, Thecc1EG007737, Thecc1EG041887, Thecc1EG029391, Thecc1EG014994, Thecc1EG024432, Thecc1EG011260, Thecc1EG036832, Thecc1EG025172, Thecc1EG033557, Thecc1EG036063, Thecc1EG002355, Thecc1EG046941, Thecc1EG041580, Thecc1EG037118, Thecc1EG034228, Thecc1EG005234, Thecc1EG036771, Thecc1EG007424, Thecc1EG026013, Thecc1EG045312, Thecc1EG019833, Thecc1EG031872, Thecc1EG015766, Thecc1EG015251,
Thecc1EG007933, Thecc1EG018063, Thecc1EG014511, Thecc1EG021336, Thecc1EG008800, Thecc1EG022619, Thecc1EG017384, Thecc1EG004990, Thecc1EG026931, Thecc1EG004534, Thecc1EG031806, Thecc1EG033715, Thecc1EG021497, Thecc1EG016548, Thecc1EG037474, Thecc1EG010749, Thecc1EG041286, Thecc1EG021457, Thecc1EG041188, Thecc1EG012805, Thecc1EG028605, Thecc1EG021803, Thecc1EG011962, Thecc1EG017429, Thecc1EG025796,
Thecc1EG011630, Thecc1EG026029, Thecc1EG044326, Thecc1EG005686, Thecc1EG000018, Thecc1EG015254, Thecc1EG041739, Thecc1EG017307, Thecc1EG034667, Thecc1EG008169, Thecc1EG020364, Thecc1EG041423, Thecc1EG033979, Thecc1EG030260, Thecc1EG016522, Thecc1EG010689, Thecc1EG037508, Thecc1EG037371, Thecc1EG033328, Thecc1EG033500, Thecc1EG038268, Thecc1EG006488, Thecc1EG008162, Thecc1EG021018, Thecc1EG046872,
Thecc1EG021516, Thecc1EG037097, Thecc1EG006961, Thecc1EG005276, Thecc1EG015459, Thecc1EG016525, Thecc1EG002172, Thecc1EG001193, Thecc1EG011195, Thecc1EG008799, Thecc1EG038277, Thecc1EG042445, Thecc1EG005283, Thecc1EG034578, Thecc1EG042417, Thecc1EG041766, Thecc1EG037368, Thecc1EG024548, Thecc1EG009201, Thecc1EG007841, Thecc1EG010774, Thecc1EG012243, Thecc1EG029383, Thecc1EG002176, Thecc1EG006510,
Thecc1EG020369, Thecc1EG014442, Thecc1EG029866, Thecc1EG025066, Thecc1EG036062, Thecc1EG000786, Thecc1EG040550, Thecc1EG003029, Thecc1EG005643, Thecc1EG030875, Thecc1EG011801, Thecc1EG001230, Thecc1EG038499, Thecc1EG014164, Thecc1EG041153, Thecc1EG034076, Thecc1EG034195, Thecc1EG003028, Thecc1EG014996, Thecc1EG025390, Thecc1EG029739, Thecc1EG014964, Thecc1EG029150, Thecc1EG015554, Thecc1EG014587,
Thecc1EG037472, Thecc1EG026313, Thecc1EG007502, Thecc1EG014692, Thecc1EG038366, Thecc1EG046783, Thecc1EG021800, Thecc1EG014388, Thecc1EG022210, Thecc1EG036770, Thecc1EG041129, Thecc1EG034596, Thecc1EG027063, Thecc1EG011728, Thecc1EG034131, Thecc1EG000789, Thecc1EG006932, Thecc1EG014855, Thecc1EG006642, Thecc1EG030622, Thecc1EG006552, Thecc1EG005603, Thecc1EG011489, Thecc1EG015015, Thecc1EG043130,
Thecc1EG006773, Thecc1EG012037, Thecc1EG000723, Thecc1EG005622, Thecc1EG015296, Thecc1EG037077, Thecc1EG004421, Thecc1EG000222, Thecc1EG042135, Thecc1EG033921, Thecc1EG005704, Thecc1EG032028, Thecc1EG021150, Thecc1EG004938, Thecc1EG016095, Thecc1EG019321, Thecc1EG013441, Thecc1EG037475, Thecc1EG034126, Thecc1EG022301, Thecc1EG012815, Thecc1EG001820, Thecc1EG007310, Thecc1EG004222, Thecc1EG014567,
Thecc1EG018962, Thecc1EG020105, Thecc1EG005413, Thecc1EG015995, Thecc1EG000502, Thecc1EG022792, Thecc1EG006446, Thecc1EG010137, Thecc1EG022042, Thecc1EG043269, Thecc1EG030290, Thecc1EG022977, Thecc1EG037899, Thecc1EG021400, Thecc1EG004295, Thecc1EG031963, Thecc1EG001600, Thecc1EG025740, Thecc1EG007438, Thecc1EG025897, Thecc1EG042647, Thecc1EG005289, Thecc1EG045887, Thecc1EG010648, Thecc1EG034875,
Thecc1EG019468, Thecc1EG044269, Thecc1EG025391, Thecc1EG025247, Thecc1EG011959, Thecc1EG034579, Thecc1EG041383, Thecc1EG038491, Thecc1EG046426, Thecc1EG026915, Thecc1EG030338, Thecc1EG037188, Thecc1EG024914, Thecc1EG040294, Thecc1EG005687, Thecc1EG041578, Thecc1EG012279, Thecc1EG002457, Thecc1EG004181, Thecc1EG026503, Thecc1EG022556, Thecc1EG005319, Thecc1EG026831, Thecc1EG004486, Thecc1EG005608,
Thecc1EG037654, Thecc1EG039594, Thecc1EG001255, Thecc1EG018065, Thecc1EG005254
